Organism: Salinimonas iocasae. Proteins placed by automatic annotation (unreviewed entries).

Sub-pathway: 7,8-diaminononanoate from 8-amino-7-oxononanoate (SAM route)
Step 1 of 1: adenosylmethionine--8-amino-7-oxononanoate transaminase (EC 2.6.1.62). Genes: bioA (FBQ74_11380, A0A5B7YHT6)
  (8S)-8-amino-7-oxononanoate + S-adenosyl-L-methionine = S-adenosyl-4-methylsulfanyl-2-oxobutanoate + (7R,8S)-7,8-diammoniononanoate [RHEA:16861]

Sub-pathway: biotin from 7,8-diaminononanoate
Step 1 of 2: dethiobiotin synthase (EC 6.3.3.3). Genes: bioD (FBQ74_11360, A0A5B7YEN7)
  (7R,8S)-7,8-diammoniononanoate + CO2 + ATP = (4R,5S)-dethiobiotin + ADP + phosphate + 3 H(+) [RHEA:15805]
Step 2 of 2: biotin synthase (EC 2.8.1.6). Genes: bioB (FBQ74_11375, A0A5B7YEM3)
  (4R,5S)-dethiobiotin + (sulfur carrier)-SH + 2 reduced [2Fe-2S]-[ferredoxin] + 2 S-adenosyl-L-methionine = (sulfur carrier)-H + biotin + 2 5'-deoxyadenosine + 2 L-methionine + 2 oxidized [2Fe-2S]-[ferredoxin] [RHEA:22060]

Not placed at a step:
Member: malonyl-[acyl-carrier protein] O-methyltransferase (EC 2.1.1.197). Genes: bioC (FBQ74_11365, A0A5B7YFE0)
  malonyl-[ACP] + S-adenosyl-L-methionine = malonyl-[ACP] methyl ester + S-adenosyl-L-homocysteine [RHEA:17105]
Member: 8-amino-7-oxononanoate synthase (EC 2.3.1.47). Genes: bioF (FBQ74_11370, A0A5B7YED3)
  6-carboxyhexanoyl-[ACP] + L-alanine + H(+) = (8S)-8-amino-7-oxononanoate + holo-[ACP] + CO2 [RHEA:42288]
Member: pimeloyl-[acyl-carrier protein] methyl ester esterase (EC 3.1.1.85). Genes: bioH (FBQ74_16745, A0A5B7YGR1)
  6-carboxyhexanoyl-[ACP] methyl ester + H2O = 6-carboxyhexanoyl-[ACP] + methanol + H(+) [RHEA:42700]

Pathway: biotin biosynthesis (cofactor biosynthesis) in Salinimonas iocasae.
